# RNA biosynthesis > transcriptional regulation > NIN-like  transcription factor superfamily > transcription factor (RKD)

Organism: Erigeron canadensis
Source: MapMan bin assignment (PLAZA 5.0)

Genes assigned to this bin (4):
- ECA232G4475
- ECA238G4466
- ECA240G2282
- ECA246G3832

Identifier: 15.5.6.1
Parent bin: RNA biosynthesis > transcriptional regulation > NIN-like  transcription factor superfamily
